Organism: Rattus norvegicus (translated from human by orthology)
Modification: phosphorylation
Evidence: text mining, prediction, high-throughput screens or automatic expansion of pathway diagrams; not curated as such by hand; the effect may be indirect

Proteins and sites reported downstream:
1. Dnm1l: Ser617 [REACH; PMID 29209146]; Ser635 [REACH; PMID 29209146]

Upstream protein: Adrm1
Protein name: Proteasomal ubiquitin receptor ADRM1